UDP-N-acetyl-alpha-D-glucosamine biosynthesis in Paraburkholderia dioscoreae

Class: Nucleotide-sugar biosynthesis. Proteins placed by automatic annotation (unreviewed entries).

Sub-pathway: UDP-N-acetyl-alpha-D-glucosamine from N-acetyl-alpha-D-glucosamine 1-phosphate
Step 1 of 1: UDP-N-acetylglucosamine diphosphorylase (EC 2.7.7.23); glucosamine-1-phosphate N-acetyltransferase (EC 2.3.1.157). Genes: glmU (PDMSB3_4146, A0A5Q4ZQ21)
  N-acetyl-alpha-D-glucosamine 1-phosphate + UTP + H(+) = UDP-N-acetyl-alpha-D-glucosamine + diphosphate [RHEA:13509]
  alpha-D-glucosamine 1-phosphate + acetyl-CoA = N-acetyl-alpha-D-glucosamine 1-phosphate + CoA + H(+) [RHEA:13725]
